Fatty acid biosynthesis in Methanocaldococcus sp. (strain FS406-22)
Subsystem of Path2Models BMID000000140865, a genome-scale metabolic model of Methanocaldococcus sp. (strain FS406-22). It holds 1 reaction and 1 gene.
The model assigns no subsystems; reactions are grouped by the KEGG pathway of their KEGG reaction, so a group may be only a fragment of its pathway. Arrows are two-way because the pipeline did not curate directions.

1. Acetyl-CoA:carbon-dioxide ligase (ADP-forming), EC 6.4.1.2
   H(+) + malonyl-CoA(5-) + ADP + phosphate ⇌ acetyl-CoA(4-) + ATP + bicarbonate  (intracellular)
   Genes: MFS40622_RS04260 [MFS40622_0855]